Pentose and glucuronate interconversions - Neoasaia chiangmaiensis
KEGG pathway nch00040
Organism: Neoasaia chiangmaiensis (Prokaryotes > Bacteria > Alphaproteobacteria > Neoasaia)
Projected from a reference pathway through KEGG orthologs, so not all of it need apply to this organism.
Class: Metabolism > Carbohydrate metabolism

[Reactions]
* UDP-glucose <=> UDP-glucuronate. UDP-glucose + H2O + 2 NAD+ <=> UDP-glucuronate + 2 NADH + 2 H+ (R00286, EC 1.1.1.22). Catalysed by UDPglucose 6-dehydrogenase: A0U93_06820.
* D-Xylulose <=> D-Xylulose 5-phosphate. ATP + D-Xylulose <=> ADP + D-Xylulose 5-phosphate (R01639, EC 2.7.1.17). Catalysed by xylulokinase: A0U93_12200.
* D-Glucose 1-phosphate => UDP-glucose. UTP + D-Glucose 1-phosphate <=> Diphosphate + UDP-glucose (R00289, EC 2.7.7.9). Catalysed by UTP--glucose-1-phosphate uridylyltransferase: A0U93_02640.
* D-Fructuronate <=> D-Mannonate. D-Mannonate + NAD+ <=> D-Fructuronate + NADH + H+ (R02454, EC 1.1.1.57). Catalysed by fructuronate reductase: A0U93_07380.
* D-Xylonolactone <=> D-Xylonate. D-Xylonolactone + H2O <=> D-Xylonate (R02427, EC 3.1.1.110). Catalysed by xylono-1,5-lactonase: A0U93_10730.
* D-Xylulose <=> D-Lyxose (R01898, EC 5.3.1.15). Catalysed by D-lyxose ketol-isomerase: A0U93_12375.
* D-Ribulose 5-phosphate <=> D-Xylulose 5-phosphate (R01529, EC 5.1.3.1). Catalysed by ribulose-phosphate 3-epimerase: A0U93_14835.
* D-Ribulose <=> D-Ribulose 5-phosphate. ATP + D-Ribulose <=> ADP + D-Ribulose 5-phosphate (R01526, EC 2.7.1.47). Catalysed by D-ribulokinase: A0U93_13085; D-ribulokinase: A0U93_11765.
